# Alanine, aspartate and glutamate metabolism - Nostoc sphaeroides
KEGG pathway nsh00250
Organism: Nostoc sphaeroides (Prokaryotes > Bacteria > Cyanobacteriota > Nostoc)
Genes are placed on KEGG's reference pathway by orthology. The organism may not use every step.
Class: Metabolism > Amino acid metabolism

## GABA (gamma-Aminobutyrate) shunt (module M00027, partly present)
1. L-Glutamate => 4-Aminobutanoate. Reaction R00261. No gene is listed for this step.
2. 4-Aminobutanoate <=> Succinate semialdehyde. 4-Aminobutanoate + 2-Oxoglutarate <=> Succinate semialdehyde + L-Glutamate (R01648, EC 2.6.1.19). Catalysed by 4-aminobutyrate aminotransferase: GXM_06663.
3. Succinate semialdehyde => Succinate. Succinate semialdehyde + NAD+ + H2O <=> Succinate + NADH + H+ (R00713, EC 1.2.1.16). Catalysed by succinate-semialdehyde dehydrogenase / glutarate-semialdehyde dehydrogenase: GXM_01840. Alternatively: Succinate semialdehyde + NADP+ + H2O <=> Succinate + NADPH + H+ (R00714, EC 1.2.1.16, 1.2.1.79). Catalysed by succinate-semialdehyde dehydrogenase / glutarate-semialdehyde dehydrogenase: GXM_01840.

## Further reactions
  L-Glutamate <=> Ammonia + 2-Oxoglutarate. L-Glutamate + NAD+ + H2O <=> 2-Oxoglutarate + Ammonia + NADH + H+ (R00243, EC 1.4.1.3). Catalysed by glutamate dehydrogenase (NAD(P)+): GXM_04448.
  L-Glutamate <=> Ammonia + 2-Oxoglutarate. L-Glutamate + NADP+ + H2O <=> 2-Oxoglutarate + Ammonia + NADPH + H+ (R00248, EC 1.4.1.3). Catalysed by glutamate dehydrogenase (NAD(P)+): GXM_04448.
  L-Glutamate => L-Glutamine. ATP + L-Glutamate + Ammonia <=> ADP + Orthophosphate + L-Glutamine (R00253, EC 6.3.1.2). Catalysed by glutamine synthetase: GXM_01894.
  L-Glutamine => Ammonia + L-Glutamate. L-Glutamine + H2O <=> L-Glutamate + Ammonia (R00256, EC 3.5.1.2, 6.3.5.5). Catalysed by glutaminase: GXM_02959, GXM_05975; carbamoyl-phosphate synthase large subunit: GXM_03856; carbamoyl-phosphate synthase small subunit: GXM_01628; phosphoribosylformylglycinamidine synthase subunit PurQ / glutaminase: GXM_06890.
  L-Glutamine => Carbamoyl phosphate. 2 ATP + L-Glutamine + HCO3- + H2O <=> 2 ADP + Orthophosphate + L-Glutamate + Carbamoyl phosphate (R00575, EC 6.3.5.5). Catalysed by carbamoyl-phosphate synthase large subunit: GXM_03856; carbamoyl-phosphate synthase small subunit: GXM_01628.
  L-Glutamine => D-Glucosamine 6-phosphate. L-Glutamine + D-Fructose 6-phosphate <=> L-Glutamate + D-Glucosamine 6-phosphate (R00768, EC 2.6.1.16). Catalysed by glutamine---fructose-6-phosphate transaminase (isomerizing): GXM_01314.
  L-Glutamine => 5-Phosphoribosylamine. 5-Phosphoribosylamine + Diphosphate + L-Glutamate <=> L-Glutamine + 5-Phospho-alpha-D-ribose 1-diphosphate + H2O (R01072, EC 2.4.2.14). Catalysed by amidophosphoribosyltransferase: GXM_03442.
  (S)-1-Pyrroline-5-carboxylate <=> L-Glutamate. (S)-1-Pyrroline-5-carboxylate + NAD+ + 2 H2O <=> L-Glutamate + NADH + H+ (R00707, EC 1.2.1.88). Catalysed by RHH-type transcriptional regulator, proline utilization regulon repressor / proline dehydrogenase / delta 1-pyrroline-5-carboxylate dehydrogenase: GXM_03741.
  (S)-1-Pyrroline-5-carboxylate <=> L-Glutamate. (S)-1-Pyrroline-5-carboxylate + NADP+ + 2 H2O <=> L-Glutamate + NADPH + H+ (R00708, EC 1.2.1.88). Catalysed by RHH-type transcriptional regulator, proline utilization regulon repressor / proline dehydrogenase / delta 1-pyrroline-5-carboxylate dehydrogenase: GXM_03741.
  Pyruvate => L-Alanine. L-Alanine + NAD+ + H2O <=> Pyruvate + Ammonia + NADH + H+ (R00396, EC 1.4.1.1). Catalysed by alanine dehydrogenase: GXM_05725.
  L-Alanine => Pyruvate. L-Alanine + Glyoxylate <=> Pyruvate + Glycine (R00369, EC 2.6.1.44). Catalysed by alanine-glyoxylate transaminase / serine-glyoxylate transaminase / serine-pyruvate transaminase: GXM_03260.
  L-Aspartate <=> Oxaloacetate. L-Aspartate + 2-Oxoglutarate <=> Oxaloacetate + L-Glutamate (R00355, EC 2.6.1.1). Catalysed by aspartate aminotransferase: GXM_01824.
  L-Aspartate => Oxaloacetate. L-Aspartate + H2O + Oxygen <=> Oxaloacetate + Ammonia + Hydrogen peroxide (R00357, EC 1.4.3.16). Catalysed by L-aspartate oxidase: GXM_02857.
  L-Asparagine => L-Aspartate. L-Asparagine + H2O <=> L-Aspartate + Ammonia (R00485, EC 3.5.1.1). Catalysed by L-asparaginase: GXM_04664; L-asparaginase / beta-aspartyl-peptidase: GXM_03482.
  N-Acetyl-L-aspartate => L-Aspartate. N-Acetyl-L-aspartate + H2O <=> Acetate + L-Aspartate (R00488, EC 3.5.1.15). Catalysed by aspartoacylase: GXM_04496, GXM_05049.
  L-Aspartate => Fumarate. L-Aspartate <=> Fumarate + Ammonia (R00490, EC 4.3.1.1). Catalysed by aspartate ammonia-lyase: GXM_02736.
  L-Aspartate => N6-(1,2-Dicarboxyethyl)-AMP. GTP + IMP + L-Aspartate <=> GDP + Orthophosphate + N6-(1,2-Dicarboxyethyl)-AMP (R01135, EC 6.3.4.4). Catalysed by adenylosuccinate synthase: GXM_06870.
  N6-(1,2-Dicarboxyethyl)-AMP => Fumarate. N6-(1,2-Dicarboxyethyl)-AMP <=> Fumarate + AMP (R01083, EC 4.3.2.2). Catalysed by adenylosuccinate lyase: GXM_04125.
  L-Aspartate => N-Carbamoyl-L-aspartate. Carbamoyl phosphate + L-Aspartate <=> Orthophosphate + N-Carbamoyl-L-aspartate (R01397, EC 2.1.3.2). Catalysed by aspartate carbamoyltransferase catalytic subunit: GXM_00188.
  L-Aspartate => N-(L-Arginino)succinate. ATP + L-Citrulline + L-Aspartate <=> AMP + Diphosphate + N-(L-Arginino)succinate (R01954, EC 6.3.4.5). Catalysed by argininosuccinate synthase: GXM_04286.
  N-(L-Arginino)succinate => Fumarate. N-(L-Arginino)succinate <=> Fumarate + L-Arginine (R01086, EC 4.3.2.1). Catalysed by argininosuccinate lyase: GXM_03813.

## Compounds on the reference map, across all species
Ammonia; Pyruvate; L-Glutamate; 2-Oxoglutarate; Oxaloacetate; L-Alanine; Succinate; L-Aspartate; L-Glutamine; Fumarate; L-Asparagine; Citrate; Carbamoyl phosphate; Succinate semialdehyde; 4-Aminobutanoate; D-Glucosamine 6-phosphate; D-Aspartate; N-Carbamoyl-L-aspartate; 2-Oxoglutaramate; N-Acetyl-L-aspartate; 2-Oxosuccinamate; 5-Phosphoribosylamine; N-(L-Arginino)succinate; N6-(1,2-Dicarboxyethyl)-AMP; (S)-1-Pyrroline-5-carboxylate; N-Acetylaspartylglutamate; beta-Citryl-L-glutamate; N-Acetylaspartylglutamylglutamate

## Related pathways
  Glycolysis / Gluconeogenesis; Citrate cycle (TCA cycle); Arginine biosynthesis; Purine metabolism; Pyrimidine metabolism; Glycine, serine and threonine metabolism; Monobactam biosynthesis; Lysine biosynthesis; Arginine and proline metabolism; Histidine metabolism; beta-Alanine metabolism; Cyanoamino acid metabolism; D-Amino acid metabolism; Glutathione metabolism; Amino sugar and nucleotide sugar metabolism; Pyruvate metabolism; Glyoxylate and dicarboxylate metabolism; Butanoate metabolism; C5-Branched dibasic acid metabolism; Nicotinate and nicotinamide metabolism; Pantothenate and CoA biosynthesis; Porphyrin metabolism; Nitrogen metabolism
